Halorubrum xinjiangense MBLA0028

Carbohydrate-active enzymes of this genome, by CAZy family (locus or protein name [GenBank protein]).
Taxonomy ID: 261291
Lineage: cellular organisms; Archaea; Methanobacteriati; Methanobacteriota; Stenosarchaea group; Halobacteria; Halobacteriales; Haloferacaceae; Halorubrum
Glycoside Hydrolases (GH) in 7 proteins; GlycosylTransferases (GT) in 19 proteins; Carbohydrate-Binding Modules (CBM) in 1 proteins

GH13
  ACOZ35_03905 (MalA) [XRI30173.1]
  ACOZ35_15545 [XRI29368.1]
GH15
  ACOZ35_15550 [XRI29369.1]
GH15+GH15
  ACOZ35_03910 [XRI30174.1]
GH37
  ACOZ35_04430 [XRI30272.1]
GH77
  ACOZ35_03900 (MalQ) [XRI30172.1]
GH97+CBM35
  ACOZ35_12225 [XRI31169.1]
GT2
  ACOZ35_15565 [XRI29372.1]
  ACOZ35_08970 [XRI28125.1]
  ACOZ35_12920 (fragment) [XRI31175.1]
  ACOZ35_16450 (AglJ) [XRI29543.1]
  ACOZ35_14005 [XRI29079.1]
  ACOZ35_02725 [XRI29952.1]
  ACOZ35_02730 [XRI29953.1]
GT4
  ACOZ35_05030 [XRI30384.1]
  ACOZ35_02720 [XRI29951.1]
  ACOZ35_05055 [XRI30389.1]
  ACOZ35_13985 [XRI29075.1]
  ACOZ35_15170 [XRI29297.1]
  ACOZ35_16030 [XRI31192.1]
  ACOZ35_13975 [XRI29073.1]
  ACOZ35_15830 [XRI29422.1]
GT66
  ACOZ35_02715 [XRI29950.1]
  ACOZ35_14230 [XRI29122.1]
GT75
  ACOZ35_12905 [XRI28871.1]
GT81
  ACOZ35_04340 [XRI30255.1]